Tetrahydrofolate biosynthesis in Sulfidibacter corallicola

Class: Cofactor biosynthesis. Proteins placed by automatic annotation (unreviewed entries).

Other members. Genes: folK (J3U87_21630, A0A8A4TNM7)
